MapMan bin: Photosynthesis > photophosphorylation > photosystem II > assembly > chaperone-like assembly factor (SCO2/CYO1)
Species: Lupinus albus
Database: MapMan bin assignment (PLAZA 5.0)
Identifier: 1.1.1.3.16
Parent bin: Photosynthesis > photophosphorylation > photosystem II > assembly

Genes assigned to this bin (1):
- Lalb_Chr16g0384701
